Organism: Vaccinium macrocarpon
Source: MapMan bin assignment (PLAZA 5.0)

Protein (3):
vmacro05256, vmacro17975, vmacro17557

Protein (2):
vmacro07090, vmacro20061

Protein (4):
vmacro18141, vmacro20930, vmacro10432, vmacro11401

MapMan bin: Cytoskeleton organisation > microtubular network > microtubule dynamics > microtubule (MT) plus-end-tracking
Identifier: 20.1.5.1
Parent bin: Cytoskeleton organisation > microtubular network > microtubule dynamics
Child terms with annotated genes: Cytoskeleton organisation > microtubular network > microtubule dynamics > microtubule (MT) plus-end-tracking > MT plus-end-tracking protein (EB1) (3); Cytoskeleton organisation > microtubular network > microtubule dynamics > microtubule (MT) plus-end-tracking > MT plus-end-tracking protein (GPT) (2); Cytoskeleton organisation > microtubular network > microtubule dynamics > microtubule (MT) plus-end-tracking > MT plus-end-tracking protein (SPR1) (4)
